MapMan bin: RNA biosynthesis > RNA polymerase II-dependent transcription > transcription initiation > TFIIf basal transcription factor heterodimer > subunit beta
Species: Ananas comosus
Database: MapMan bin assignment (PLAZA 5.0)
Identifier: 15.3.3.4.2
Parent bin: RNA biosynthesis > RNA polymerase II-dependent transcription > transcription initiation > TFIIf basal transcription factor heterodimer

Genes assigned to this bin (1):
- LOC109711033 (general transcription factor IIF subunit 2)
